RNA biosynthesis > transcriptional regulation > transcription factor (TCX/CPP)
Vaccinium macrocarpon, MapMan bin assignment (PLAZA 5.0)

Identifier: 15.5.9
Parent bin: RNA biosynthesis > transcriptional regulation

Genes assigned to this bin (4):
vmacro05192, vmacro20720, vmacro15363, vmacro05365
